A KEGG organism pathway
Organism: Python bivittatus (Burmese python) (Eukaryotes > Animals > Reptiles > Squamata)
Derived from the reference map by orthology, which does not show that the pathway is active here.

[Interactions and regulation (reference wiring, genes placed by orthology)]
* Ultra-long-chain omega-hydroxy fatty acid binds the complex of 103050098 [KRT2] group (103050098 [KRT2], 103050672 [KRT2], 103051061 [KRT2], 103067556 [KRT2]) + DSG2/103054506 [DSG4].

[Genes]
* SPTLC2 (103049823): serine palmitoyltransferase 2 [K00654; EC 2.3.1.50]
* SPTLC3 (103054067): serine palmitoyltransferase 3 [K00654; EC 2.3.1.50]
* SPTLC1 (103067129): serine palmitoyltransferase 1 [K00654; EC 2.3.1.50]
* UGCG (103064708): ceramide glucosyltransferase [K00720; EC 2.4.1.80]
* 103048175: glucosylceramidase-like [K01201; EC 3.2.1.45]
* 103048710: glucosylceramidase-like [K01201; EC 3.2.1.45]
* 103068266: glucosylceramidase-like [K01201; EC 3.2.1.45]
* FURIN (103051998): furin [K01349; EC 3.4.21.75]
* CAPN11 (103061442): calpain-1 catalytic subunit [K01367; EC 3.4.22.52]
* CAPN1 (103062813): calpain-1 catalytic subunit [K01367; EC 3.4.22.52]
* BLMH (103065214): bleomycin hydrolase [K01372; EC 3.4.22.40]
* 103053159: protein-arginine deiminase type-2-like [K01481; EC 3.5.3.15]
* 103058523: protein-arginine deiminase type-1 isoform X2 [K01481; EC 3.5.3.15]
* 103060519: protein-arginine deiminase type-3 [K01481; EC 3.5.3.15]
* HAL (103060818): histidine ammonia-lyase isoform X1 [K01745; EC 4.3.1.3]
* PPP2R1A (103058492): serine/threonine-protein phosphatase 2A 65 kDa regulatory subunit A alpha isoform [K03456]
* PPP2R2A (103049560): serine/threonine-protein phosphatase 2A 55 kDa regulatory subunit B alpha isoform [K04354]
* PPP2R2C (103050725): serine/threonine-protein phosphatase 2A 55 kDa regulatory subunit B gamma isoform [K04354]
* PPP2R2B (103055041): serine/threonine-protein phosphatase 2A 55 kDa regulatory subunit B beta isoform [K04354]
* PPP2R2D (103063571): serine/threonine-protein phosphatase 2A 55 kDa regulatory subunit B delta isoform [K04354]
* PPP2CA (103051395): serine/threonine-protein phosphatase 2A catalytic subunit alpha isoform [K04382; EC 3.1.3.16]
* PPP2CB (103064597): serine/threonine-protein phosphatase 2A catalytic subunit beta isoform [K04382; EC 3.1.3.16]
* KDSR (103059651): 3-ketodihydrosphingosine reductase [K04708; EC 1.1.1.102]
* TGM1 (103062421): protein-glutamine gamma-glutamyltransferase K [K05619; EC 2.3.2.13]
* 103048098: protein-glutamine gamma-glutamyltransferase E-like [K05620; EC 2.3.2.13]
* TGM5 (103060917): protein-glutamine gamma-glutamyltransferase 5 [K05622; EC 2.3.2.13]
* ABCA12 (103050121): ATP-binding cassette, subfamily A (ABC1), member 12 [K05646]
* TJP1 (103065791): tight junction protein 1 [K05701]
* CLDN5 (103049952): claudin-5 [K06087]
* CLDN15 (103052065): claudin-15 [K06087]
* 103052188: claudin [K06087]
* 103052429: claudin [K06087]
* CLDN18 (103054504): claudin-18 [K06087]
* CLDN22 (103055147): claudin [K06087]
* CLDN7 (103056116): claudin [K06087]
* 103056609: claudin [K06087]
* CLDN25 (103057091): putative claudin-25 [K06087]
* CLDN10 (103058173): claudin-10 isoform X1 [K06087]
* CLDN11 (103061038): claudin-11 [K06087]
* 103062862: claudin [K06087]
* 103063099: claudin [K06087]
* CLDN1 (103063374): claudin-1 [K06087]
* CLDN16 (103063613): claudin-16 [K06087]
* CLDN2 (103064338): claudin-2 [K06087]
* CLDN12 (103065386): claudin-12 [K06087]
* CLDN20 (103065762): claudin-20 [K06087]
* CLDN23 (103066833): claudin-23 [K06087]
* CLDN19 (103067198): claudin [K06087]
* CLDN14 (103067372): claudin-14 [K06087]
* 103067422: claudin [K06087]
* CLDN3 (103067649): claudin-3 [K06087]
* 103067882: claudin [K06087]
* CLDN34 (112541293): claudin-34 [K06087]
* 103056104: occludin [K06088]
* OCLN (103067430): occludin isoform X1 [K06088]
* COL4A1 (103050392): collagen type IV alpha [K06237]
* COL4A2 (103053883): collagen type IV alpha [K06237]
* COL4A3 (103056355): collagen type IV alpha [K06237]
* COL4A4 (103056584): collagen type IV alpha [K06237]
* COL4A6 (103056708): collagen type IV alpha [K06237]
* COL4A5 (103057504): collagen type IV alpha [K06237]
* LAMA3 (103049345): laminin subunit alpha-3 [K06240]
* LAMB3 (103060496): laminin, beta 3 [K06244]
* LAMC2 (103051722): laminin, gamma 2 [K06246]
* ITGA6 (103053454): integrin alpha 6 [K06485]
* ITGB4 (103048232): integrin beta 4 [K06525]
* DSG2 (103054018): desmoglein 2 [K07597]
* 103054506: desmoglein 4 [K07599]
* COL17A1 (103048467): collagen type XVII alpha [K07603]
* 103062493: keratin, type I cytoskeletal 10-like [K07604]
* 103062735: keratin, type I cytoskeletal 24 [K07604]
* 103063805: keratin, type I cytoskeletal 19-like [K07604]
* 103050098: keratin, type II cytoskeletal cochleal-like isoform X1 [K07605]
* 103050672: keratin, type II cytoskeletal 6A-like [K07605]
* 103051061: keratin, type II cytoskeletal 6A-like [K07605]
* 103067556: keratin, type II cytoskeletal 8-like [K07605]
* PRSS8 (103050887): prostasin [K08664; EC 3.4.21.-]
* 103054715: serine protease 27-like [K08664; EC 3.4.21.-]
* 103064069: prostasin-like [K08664; EC 3.4.21.-]
* ST14 (103048713): suppressor of tumorigenicity 14 protein isoform X1 [K08670; EC 3.4.21.109]
* PCSK6 (103057887): proprotein convertase subtilisin/kexin type 6 [K08672; EC 3.4.21.-]
* EPHX2 (103065207): bifunctional epoxide hydrolase 2-like [K08726; EC 3.3.2.10, 3.1.3.76]
* SLC27A4 (103054823): solute carrier family 27 (fatty acid transporter), member 1/4 [K08745; EC 6.2.1.-]
* SLC27A1 (103067271): solute carrier family 27 (fatty acid transporter), member 1/4 [K08745; EC 6.2.1.-]
* JUP (103062300): junction plakoglobin [K10056]
* ELOVL1 (103057461): elongation of very long chain fatty acids protein 1 [K10247; EC 2.3.1.199]
* ELOVL4 (103053806): elongation of very long chain fatty acids protein 4 [K10249; EC 2.3.1.199]
* DSP (103066816): desmoplakin [K10381]
* DST (103049452): dystonin [K10382]
* EVPL (103049113): envoplakin [K10383]
* 112541144: loricrin [K10385]
* PPL (103058171): periplakin [K10386]
* PKP1 (103049943): plakophilin 1 [K10387]
* PLEC (103048428): plectin [K10388]
* PPP2R3A (103056168): serine/threonine-protein phosphatase 2A regulatory subunit B'' subunit alpha isoform X1 [K11583]
* PPP2R3C (103057769): serine/threonine-protein phosphatase 2A regulatory subunit B'' subunit gamma [K11583]
* PPP2R3B (103063258): serine/threonine-protein phosphatase 2A regulatory subunit B'' subunit beta isoform X1 [K11583]
* PPP2R5C (103048007): serine/threonine-protein phosphatase 2A 56 kDa regulatory subunit gamma isoform isoform X1 [K11584]
* 103056901: serine/threonine-protein phosphatase 2A 56 kDa regulatory subunit delta isoform [K11584]
* PPP2R5B (103062494): serine/threonine-protein phosphatase 2A 56 kDa regulatory subunit beta isoform [K11584]
* PPP2R5A (103063652): serine/threonine-protein phosphatase 2A 56 kDa regulatory subunit alpha isoform [K11584]
* PPP2R5E (103066552): serine/threonine-protein phosphatase 2A 56 kDa regulatory subunit epsilon isoform isoform X1 [K11584]
* PPP2R5D (103067083): serine/threonine-protein phosphatase 2A 56 kDa regulatory subunit delta isoform [K11584]
* PKP2 (103058934): plakophilin 2 [K12642]
* ABHD5 (103056676): 1-acylglycerol-3-phosphate O-acyltransferase ABHD5 [K13699; EC 2.3.1.51]
* COL7A1 (103055103): collagen type VII alpha [K16628]
* GBA2 (103063694): non-lysosomal glucosylceramidase isoform X1 [K17108; EC 3.2.1.45]
* S100A10 (103050798): protein S100-A10 [K17274]
* 103054301: cytochrome P450 4F22-like [K17731; EC 1.14.14.177]
* 103062621: hydroperoxide isomerase ALOXE3 [K18684; EC 4.2.1.152, 5.4.4.7]
* 103064438: hydroperoxide isomerase ALOXE3-like [K18684; EC 4.2.1.152, 5.4.4.7]
* 107326021: LOW QUALITY PROTEIN: arachidonate 15-lipoxygenase B-like [K18684; EC 4.2.1.152, 5.4.4.7]
* ALOXE3 (112540458): hydroperoxide isomerase ALOXE3 [K18684; EC 4.2.1.152, 5.4.4.7]
* S100A1 (103053214): protein S100-A1 [K23758]
* 103054420: protein S100-A2 [K23759]
* 103054655: protein S100-A4 [K23761]
* S100A5 (103058768): protein S100-A5 [K23762]
* S100A6 (103055294): protein S100-A6 [K23764]
* S100A11 (103050556): protein S100-A11/13 [K23765]
* S100A13 (103053446): protein S100-A11/13 [K23765]
* 103050025: protein S100-A12 [K23766]
* S100A16 (103054173): protein S100-A16 [K23768]
* CERS3 (103067220): ceramide synthase 3 [K24622; EC 2.3.1.297, 2.3.1.298]
* KAZN (103064340): kazrin [K28344]
* PKP3 (103060955): plakophilin 3 [K28841]

The pathway described above: Cornified envelope formation - Python bivittatus (Burmese python)
KEGG pathway pbi04382
Class: Organismal Systems > Development and regeneration
